Organism: Setaria italica
Source: MapMan bin assignment (PLAZA 5.0)

Abscisic acid (44):
Seita.1G013900, Seita.1G030500, Seita.1G138300, Seita.1G288100, Seita.2G001600, Seita.2G002200, Seita.2G035400, Seita.2G042900, Seita.2G104900, Seita.2G105100, Seita.2G105200, Seita.2G215400, Seita.2G229900, Seita.3G076200, Seita.3G121900, Seita.3G164700, Seita.3G207900, Seita.3G255000, Seita.3G391000, Seita.4G151400, Seita.4G231500, Seita.4G239500, Seita.4G266600, Seita.5G087500, Seita.5G257700,
Seita.5G369100, Seita.6G181300, Seita.7G116400, Seita.7G116800, Seita.7G136100, Seita.7G217800, Seita.7G224400, Seita.9G041800, Seita.9G041900, Seita.9G061200, Seita.9G061300, Seita.9G061500, Seita.9G061600, Seita.9G156500, Seita.9G204500, Seita.9G311900, Seita.9G437300, Seita.9G454500, Seita.9G461900

Signalling peptides (202):
Seita.1G016300, Seita.1G026800, Seita.1G051000, Seita.1G055100, Seita.1G087800, Seita.1G118600, Seita.1G146100, Seita.1G156700, Seita.1G219800, Seita.1G242000, Seita.1G249500, Seita.1G300000, Seita.1G300100, Seita.1G325800, Seita.1G338900, Seita.1G360600, Seita.1G374300, Seita.2G001000, Seita.2G023200, Seita.2G026200, Seita.2G029100, Seita.2G030500, Seita.2G071600, Seita.2G091600, Seita.2G169800,
Seita.2G169900, Seita.2G170000, Seita.2G170100, Seita.2G177600, Seita.2G204700, Seita.2G234000, Seita.2G234100, Seita.2G240600, Seita.2G245500, Seita.2G248000, Seita.2G273900, Seita.2G306500, Seita.2G320400, Seita.2G425800, Seita.3G015900, Seita.3G019600, Seita.3G019900, Seita.3G023900, Seita.3G041700, Seita.3G066600, Seita.3G072800, Seita.3G100800, Seita.3G101400, Seita.3G101500, Seita.3G104400,
Seita.3G120100, Seita.3G148000, Seita.3G158700, Seita.3G159000, Seita.3G169200, Seita.3G179800, Seita.3G179900, Seita.3G182300, Seita.3G186700, Seita.3G205600, Seita.3G218100, Seita.3G231200, Seita.3G236200, Seita.3G263100, Seita.3G288700, Seita.3G289000, Seita.3G289100, Seita.3G293600, Seita.3G295700, Seita.3G295800, Seita.3G309400, Seita.3G319000, Seita.3G325100, Seita.3G325200, Seita.3G326100,
Seita.3G326200, Seita.3G342400, Seita.3G402100, Seita.3G402300, Seita.3G402700, Seita.4G015500, Seita.4G019700, Seita.4G069000, Seita.4G086700, Seita.4G118500, Seita.4G170600, Seita.4G170800, Seita.4G206000, Seita.4G208400, Seita.4G229300, Seita.4G246000, Seita.4G275400, Seita.4G289400, Seita.5G000600, Seita.5G002800, Seita.5G054800, Seita.5G056500, Seita.5G059700, Seita.5G088100, Seita.5G110400,
Seita.5G113200, Seita.5G113300, Seita.5G120300, Seita.5G121000, Seita.5G126500, Seita.5G142800, Seita.5G144000, Seita.5G160000, Seita.5G164100, Seita.5G177400, Seita.5G184000, Seita.5G184100, Seita.5G184200, Seita.5G184300, Seita.5G184400, Seita.5G231700, Seita.5G243900, Seita.5G244200, Seita.5G266400, Seita.5G281800, Seita.5G281900, Seita.5G282000, Seita.5G305700, Seita.5G309400, Seita.5G322000,
Seita.5G322200, Seita.5G322300, Seita.5G328400, Seita.5G364000, Seita.5G378300, Seita.5G400800, Seita.5G425700, Seita.5G428100, Seita.5G441500, Seita.5G468300, Seita.6G123600, Seita.6G129800, Seita.6G156200, Seita.6G183100, Seita.6G189500, Seita.6G189900, Seita.6G194500, Seita.6G217800, Seita.6G230600, Seita.7G012000, Seita.7G017000, Seita.7G061000, Seita.7G094800, Seita.7G122200, Seita.7G128300,
Seita.7G134700, Seita.7G151500, Seita.7G240600, Seita.7G249000, Seita.7G255900, Seita.7G260000, Seita.7G272000, Seita.7G291400, Seita.7G307200, Seita.7G320400, Seita.7G320500, Seita.8G007200, Seita.8G007400, Seita.8G030100, Seita.8G045800, Seita.8G071500, Seita.8G085200, Seita.8G111400, Seita.8G115600, Seita.8G152300, Seita.8G166000, Seita.8G174600, Seita.8G250800, Seita.9G049100, Seita.9G082500,
Seita.9G084100, Seita.9G109800, Seita.9G132500, Seita.9G142700, Seita.9G171600, Seita.9G186500, Seita.9G295500, Seita.9G319000, Seita.9G338300, Seita.9G349100, Seita.9G355000, Seita.9G376400, Seita.9G376500, Seita.9G376600, Seita.9G376700, Seita.9G381900, Seita.9G394100, Seita.9G407300, Seita.9G414400, Seita.9G437900, Seita.9G447800, Seita.9G454100, Seita.9G462200, Seita.9G482600, Seita.9G498400,
Seita.9G532100, Seita.9G559900

Auxin (105):
Seita.7G123300 Seita.7G078300 Seita.2G302500 Seita.1G317400 Seita.3G104000 Seita.5G134600 Seita.3G082700 Seita.7G323600 Seita.5G044200 Seita.4G101300 Seita.9G162800 Seita.9G512800 Seita.7G302600 Seita.3G037200 Seita.5G295300 Seita.4G226200 Seita.5G268600 Seita.1G215200 Seita.7G135700 Seita.8G012400 Seita.7G313800 Seita.5G351400 Seita.7G258700 Seita.5G058500 Seita.4G161100
Seita.2G284300 Seita.1G028400 Seita.2G264800 Seita.2G255200 Seita.8G207600 Seita.6G075800 Seita.8G207800 Seita.3G033800 Seita.1G366100 Seita.5G063800 Seita.2G117600 Seita.7G279100 Seita.5G015200 Seita.6G009300 Seita.J029400 Seita.5G429600 Seita.5G044300 Seita.5G312700 Seita.3G109400 Seita.7G015800 Seita.6G051500 Seita.4G240600 Seita.8G100900 Seita.9G358800 Seita.9G531500
Seita.1G090900 Seita.3G100500 Seita.8G204700 Seita.3G189100 Seita.4G189600 Seita.6G221100 Seita.8G092100 Seita.8G132300 Seita.3G393100 Seita.2G255500 Seita.3G352600 Seita.2G255300 Seita.5G241500 Seita.8G162000 Seita.9G054500 Seita.8G021700 Seita.1G228300 Seita.9G466100 Seita.3G173700 Seita.5G126200 Seita.3G379400 Seita.5G050500 Seita.2G266100 Seita.5G033700 Seita.8G092200
Seita.3G379500 Seita.5G123400 Seita.J031600 Seita.3G100400 Seita.2G058900 Seita.1G327500 Seita.2G375300 Seita.5G243100 Seita.3G080900 Seita.7G313600 Seita.8G024800 Seita.9G554900 Seita.6G212000 Seita.9G097300 Seita.9G162900 Seita.2G154800 Seita.2G105800 Seita.6G107300 Seita.5G307200 Seita.3G149400 Seita.5G044500 Seita.7G302700 Seita.4G060600 Seita.5G329500 Seita.5G360100
Seita.5G119600 Seita.1G356800 Seita.3G136000 Seita.4G040100 Seita.5G342900

Brassinosteroid (40):
Seita.1G023300, Seita.1G024500, Seita.1G042800, Seita.1G206600, Seita.2G165600, Seita.2G231300, Seita.2G367800, Seita.2G413200, Seita.3G009600, Seita.3G059000, Seita.3G114000, Seita.3G126100, Seita.3G384300, Seita.3G384400, Seita.3G390500, Seita.4G177000, Seita.4G179900, Seita.4G224700, Seita.5G123900, Seita.5G124900, Seita.5G139200, Seita.5G143700, Seita.5G145300, Seita.5G152100, Seita.5G226700,
Seita.5G383700, Seita.6G045800, Seita.6G117300, Seita.6G182000, Seita.7G122300, Seita.7G318000, Seita.8G027000, Seita.9G029000, Seita.9G156000, Seita.9G173500, Seita.9G296000, Seita.9G314200, Seita.9G339200, Seita.9G480100, Seita.9G551300

Cytokinin (75):
Seita.9G115600, Seita.5G133700, Seita.5G208900, Seita.2G297500, Seita.9G220200, Seita.9G271900, Seita.1G243100, Seita.7G194700, Seita.6G128900, Seita.7G139300, Seita.7G172500, Seita.4G198500, Seita.7G194900, Seita.4G234500, Seita.7G318100, Seita.4G215900, Seita.8G114500, Seita.5G276100, Seita.6G162300, Seita.J000400, Seita.7G108700, Seita.5G290000, Seita.3G019000, Seita.6G177300, Seita.3G264200,
Seita.5G140300, Seita.5G314500, Seita.1G377600, Seita.8G027100, Seita.1G034100, Seita.9G485100, Seita.5G433200, Seita.3G163200, Seita.9G234100, Seita.5G337500, Seita.1G195000, Seita.1G241200, Seita.1G061200, Seita.7G194300, Seita.3G156200, Seita.4G050700, Seita.9G003800, Seita.6G244200, Seita.8G113300, Seita.5G419200, Seita.7G169300, Seita.3G174600, Seita.3G123000, Seita.9G129300, Seita.9G231000,
Seita.2G132700, Seita.3G109200, Seita.6G177600, Seita.7G194600, Seita.4G050600, Seita.5G447700, Seita.2G122100, Seita.1G153900, Seita.7G081400, Seita.9G572500, Seita.7G194200, Seita.7G171700, Seita.6G174400, Seita.4G198600, Seita.9G217200, Seita.7G194800, Seita.1G351300, Seita.2G082100, Seita.1G313800, Seita.2G419800, Seita.7G108800, Seita.9G042300, Seita.5G455300, Seita.8G110700, Seita.6G177700

Ethylene (49):
Seita.4G011700, Seita.6G205200, Seita.9G052500, Seita.3G037900, Seita.8G062500, Seita.7G022300, Seita.9G127300, Seita.2G225400, Seita.5G258500, Seita.9G209900, Seita.3G239700, Seita.5G136200, Seita.9G127500, Seita.7G267600, Seita.2G341400, Seita.1G370200, Seita.8G077300, Seita.4G234000, Seita.3G112100, Seita.2G225500, Seita.9G127400, Seita.7G208700, Seita.5G408000, Seita.3G164200, Seita.2G132000,
Seita.2G036100, Seita.7G121700, Seita.1G036900, Seita.9G126400, Seita.5G292000, Seita.5G457400, Seita.1G205600, Seita.2G051900, Seita.9G214000, Seita.9G109200, Seita.9G419900, Seita.3G038000, Seita.1G335200, Seita.3G258900, Seita.1G045500, Seita.2G253900, Seita.3G096700, Seita.8G166600, Seita.7G110900, Seita.4G221800, Seita.1G198300, Seita.1G178500, Seita.2G437500, Seita.9G439300

Gibberellin (42):
Seita.1G203500, Seita.1G203600, Seita.1G210000, Seita.2G045400, Seita.2G136600, Seita.2G144900, Seita.2G434000, Seita.3G103700, Seita.3G137200, Seita.3G148100, Seita.3G180100, Seita.3G201400, Seita.3G237000, Seita.3G246300, Seita.3G313700, Seita.4G117000, Seita.4G235400, Seita.4G235500, Seita.4G235600, Seita.5G125500, Seita.5G147400, Seita.5G157700, Seita.5G243400, Seita.5G323400, Seita.5G404900,
Seita.6G089500, Seita.6G250500, Seita.7G233500, Seita.7G233600, Seita.7G303700, Seita.7G304000, Seita.8G002800, Seita.8G011600, Seita.8G090900, Seita.8G166500, Seita.9G004400, Seita.9G123000, Seita.9G262400, Seita.9G351400, Seita.9G398800, Seita.9G415500, Seita.9G505500

Jasmonic acid (33):
Seita.1G033100, Seita.1G033200, Seita.1G050700, Seita.2G178400, Seita.2G388400, Seita.3G128200, Seita.3G222800, Seita.3G224200, Seita.3G299800, Seita.4G002200, Seita.4G065000, Seita.4G215400, Seita.5G018300, Seita.5G018600, Seita.5G018800, Seita.5G230500, Seita.5G385200, Seita.5G388600, Seita.6G173700, Seita.6G205300, Seita.7G113700, Seita.7G195600, Seita.7G323700, Seita.8G033000, Seita.8G120900,
Seita.8G143500, Seita.9G252500, Seita.9G357200, Seita.9G371000, Seita.9G457300, Seita.9G483700, Seita.9G518800, Seita.9G552000

Salicylic acid (6):
Seita.1G108000, Seita.2G185400, Seita.5G137400, Seita.5G331600, Seita.7G210600, Seita.9G146300

Strigolactone (19):
Seita.7G296600, Seita.7G189300, Seita.5G285100, Seita.7G044800, Seita.7G333200, Seita.1G184100, Seita.5G315600, Seita.7G093900, Seita.4G276400, Seita.4G070400, Seita.5G315800, Seita.8G101900, Seita.9G500200, Seita.5G444000, Seita.6G095400, Seita.1G035200, Seita.5G315700, Seita.8G037700, Seita.5G285200

MapMan bin: Phytohormone action
Identifier: 11
Child terms with annotated genes: Phytohormone action > abscisic acid (44); Phytohormone action > signalling peptides (202); Phytohormone action > auxin (105); Phytohormone action > brassinosteroid (40); Phytohormone action > cytokinin (75); Phytohormone action > ethylene (49); Phytohormone action > gibberellin (42); Phytohormone action > jasmonic acid (33); Phytohormone action > salicylic acid (6); Phytohormone action > strigolactone (19)
